Tricarboxylic acid cycle in Pontibacillus yanchengensis Y32

Class: Carbohydrate metabolism. Proteins placed by automatic annotation (unreviewed entries).

Sub-pathway: (S)-malate from fumarate
Step 1 of 1: fumarate hydratase (EC 4.2.1.2). Genes: fumC (N782_13345, A0A0A2T9M0)
  (S)-malate = fumarate + H2O [RHEA:12460]

Sub-pathway: oxaloacetate from (S)-malate (quinone route)
Step 1 of 1: malate dehydrogenase (quinone) (EC 1.1.5.4). Genes: mqo (N782_06720, A0A0A2TGE8)
  (S)-malate + a quinone = a quinol + oxaloacetate [RHEA:46012]

Sub-pathway: isocitrate from oxaloacetate
Step 1 of 2: citrate synthase (unknown stereospecificity) (EC 2.3.3.16); citrate (Si)-synthase (EC 2.3.3.1). Genes: N782_16805 (A0A0A2T7C5), N782_15020 (A0A0A2TJL8)
  oxaloacetate + acetyl-CoA + H2O = citrate + CoA + H(+) [RHEA:16845]
Step 2 of 2: aconitate hydratase (EC 4.2.1.3). Genes: N782_19560 (A0A0A2TBH3), N782_04490 (A0A0A2THC3)
  citrate = D-threo-isocitrate [RHEA:10336]

Sub-pathway: succinate from succinyl-CoA (ligase route)
Step 1 of 1: succinate--CoA ligase (ADP-forming) (EC 6.2.1.5); succinate--CoA ligase (GDP-forming) (EC 6.2.1.4). Genes: sucD (N782_18915, A0A0A2TDS3), sucC (N782_18910, A0A0A2TIS1)
  succinate + ATP + CoA = succinyl-CoA + ADP + phosphate [RHEA:17661]
  GTP + succinate + CoA = succinyl-CoA + GDP + phosphate [RHEA:22120]
